Riboflavin/FAD biosynthesis in Microbacteriaceae bacterium SG E 30 P1

Genome GCA_020535405.1 (Actinomycetota); 8 of 12 orthologous groups present.

- ribA, GTP cyclohydrolase II (COG0807; EC 3.5.4.25): LH407_10255 (UDF12533.1, 439 aa)
  GTP + 4 H2O = 2,5-diamino-6-hydroxy-4-(5-phosphoribosylamino)-pyrimidine + formate + 2 phosphate + 3 H(+)
- ArfB, 2-amino-5-formylamino-6-ribosylaminopyrimidin-4-one 5'-monophosphate deformylase (COG1402; EC 3.5.1.102): LH407_11395 (UDF12753.1, 253 aa)
  2-amino-5-formylamino-6-(5-phospho-D-ribosylamino)pyrimidin-4(3H)-one + H2O = 2,5-diamino-6-(1-D-ribosylamino)pyrimidin-4(3H)-one 5'-phosphate + formate + H(+)
- RibD1, Diaminohydroxyphosphoribosylaminopyrimidine deaminase (COG0117; EC 3.5.4.26): LH407_10265 (UDF12535.1, 349 aa)
  2,5-diamino-6-hydroxy-4-(5-phosphoribosylamino)-pyrimidine + H2O + H(+) = 5-amino-6-(5-phospho-D-ribosylamino)uracil + NH4(+)
- RibD2, 5-amino-6-(5-phosphoribosylamino)uracil reductase (COG1985; EC 1.1.1.193): LH407_10265 (UDF12535.1, 349 aa), LH407_14130 (UDF13277.1, 239 aa)
  5-amino-6-(5-phospho-D-ribitylamino)uracil + NADP(+) = 5-amino-6-(5-phospho-D-ribosylamino)uracil + NADPH + H(+)
- RibB, 3,4-dihydroxy-2-butanone 4-phosphate synthase (COG0108; EC 4.1.99.12): LH407_10255 (UDF12533.1, 439 aa)
  D-ribulose 5-phosphate = (2S)-2-hydroxy-3-oxobutyl phosphate + formate + H(+)
- RibE, 6,7-dimethyl-8-ribityllumazine synthase (COG0054; EC 2.5.1.78): LH407_10250 (UDF12532.1, 156 aa)
  (2S)-2-hydroxy-3-oxobutyl phosphate + 5-amino-6-(D-ribitylamino)uracil = 6,7-dimethyl-8-(1-D-ribityl)lumazine + phosphate + 2 H2O + H(+)
- RibC, Riboflavin synthase (COG0307; EC 2.5.1.9): LH407_10260 (UDF12534.1, 206 aa)
  2 6,7-dimethyl-8-(1-D-ribityl)lumazine + H(+) = 5-amino-6-(D-ribitylamino)uracil + riboflavin
- RibF1, FAD synthase (COG0196; EC 2.7.7.2): LH407_02055 (UDF13658.1, 316 aa)
  FMN + ATP + H(+) = FAD + diphosphate
Not found in this genome: gch3 (COG2429), RibCA (COG1731), RifK (COG1339), RibL (COG0615)
